MapMan bin: Protein modification > glycosylation > N-linked glycosylation > dolichol-phosphate biosynthesis > polyprenol reductase (PPRD)
Species: Brassica oleracea
Database: MapMan bin assignment (PLAZA 5.0)
Identifier: 18.1.1.1.1
Parent bin: Protein modification > glycosylation > N-linked glycosylation > dolichol-phosphate biosynthesis

Genes assigned to this bin (4):
- BolC3t18001H
- BolC3t18002H
- BolC7t41138H
- BolC9t54197H
